Organism: Rhizobium azibense. Proteins placed by automatic annotation (unreviewed entries).

Sub-pathway: XMP from IMP
Step 1 of 1: IMP dehydrogenase (EC 1.1.1.205). Genes: guaB (EV130_103363, A0A4R3QZD5)
  IMP + NAD(+) + H2O = XMP + NADH + H(+) [RHEA:11708]

Pathway: XMP biosynthesis via de novo pathway (purine metabolism) in Rhizobium azibense.
